Pathway: Sulfur relay system - Streptomyces hygroscopicus subsp. jinggangensis TL01
KEGG pathway sho04122
Organism: Streptomyces hygroscopicus subsp. jinggangensis TL01 (Prokaryotes > Bacteria > Actinomycetota > Streptomyces)
Derived from the reference map by orthology, which does not show that the pathway is active here.
Class: Genetic Information Processing > Folding, sorting and degradation

Interactions and regulation (reference wiring, genes placed by orthology)
SHJGH_3402 [iscS]/SHJGH_6338 [iscS] activates SHJGH_4672 [TST]/SHJGH_6713 [TST].
SHJGH_4150 [moaD]/SHJGH_4587 [moaD]/SHJGH_4684 [moaD] binds SHJGH_6045 [moeZR].
SHJGH_4150 [moaD]/SHJGH_4587 [moaD]/SHJGH_4684 [moaD] activates SHJGH_6070 [MOCS2B].
SHJGH_3402 [iscS]/SHJGH_6338 [iscS] activates SHJGH_6045 [moeZR].

Genes
SHJGH_3402: aminotransferase [K04487; EC 2.8.1.7]
SHJGH_6338: pyridoxal-phosphate-dependent aminotransferase [K04487; EC 2.8.1.7]
SHJGH_4672: thiosulfate sulfurtransferase [K01011; EC 2.8.1.1, 2.8.1.2]
SHJGH_6713: thiosulfate sulfurtransferase [K01011; EC 2.8.1.1, 2.8.1.2]
SHJGH_6340: tRNA (5-methylaminomethyl-2-thiouridylate)-methyltransferase [K00566; EC 2.8.1.13]
SHJGH_6070: molybdopterin biosynthesis protein E [K03635; EC 2.8.1.12]
SHJGH_3038: molybdenum cofactor biosynthesis protein [K03639; EC 4.1.99.22]
SHJGH_4150: hypothetical protein [K03636]
SHJGH_4587: hypothetical protein [K03636]
SHJGH_4684: molybdopterin converting factor [K03636]
SHJGH_6045: molybdopterin biosynthesis-like protein MoeZ [K21147; EC 2.7.7.80, 2.7.7.-, 2.8.1.11, 2.8.1.-]
SHJGH_4412: molybdenum cofactor biosynthesis protein [K03637; EC 4.6.1.17]
